Path2Models BMID000000142014: Cyanoamino acid metabolism
Organism: Caldicellulosiruptor obsidiansis (strain ATCC BAA-2073 / strain OB47)
8 reactions and 7 genes.
The model assigns no subsystems; reactions are grouped by the KEGG pathway of their KEGG reaction, so a group may be only a fragment of its pathway. Arrows are two-way because the pipeline did not curate directions.

1. 5,10-Methylenetetrahydrofolate:glycine hydroxymethyltransferase (MNXR2619_i), EC 2.1.2.1
   (6R)-5,10-methylenetetrahydrofolate + H2O + glycine <=> L-serine + (6S)-5,6,7,8-tetrahydrofolate  (intracellular)
   Genes: COB47_1465 or MetaCyc_GH1S_1502_MONOMER

2. RXN-5341.c (MNXR22682_i), EC 3.2.1.21
   H2O + linamarin <=> beta-D-glucose + 2-hydroxy-2-methylpropanenitrile  (intracellular)
   Genes: COB47_0413 or COB47_2124 or MetaCyc_GH1S_420_MONOMER

3. RXN-9674.c (MNXR23958_i), EC 3.2.1.21
   beta-D-glucose + (2R)-2-hydroxy-2-methylbutanenitrile <=> lotaustralin + H2O  (intracellular)
   Genes: COB47_0413 or COB47_2124 or MetaCyc_GH1S_420_MONOMER

4. RXN-9588.c (MNXR12066_i), EC 3.2.1.-, 3.2.1.21
   H2O + dhurrin <=> beta-D-glucose + (S)-4-hydroxymandelonitrile  (intracellular)
   Genes: COB47_0413 or COB47_2124

5. amygdalin beta-glucosidase (MNXR8496_i), EC 3.2.1.117, 3.2.1.21
   H2O + (R)-amygdalin <=> (R)-prunasin + D-glucopyranose  (intracellular)
   Genes: COB47_0413 or COB47_2124

6. (R)-Prunasin beta-D-glucohydrolase (MNXR8497_i), EC 3.2.1.118, 3.2.1.21
   H2O + (R)-prunasin <=> mandelonitrile + D-glucopyranose  (intracellular)
   Genes: COB47_0413 or COB47_2124

7. L-aspartate:ammonia ligase (AMP-forming) (MNXR844_i), EC 6.3.1.1, 6.3.5.4
   H(+) + diphosphate(3-) + AMP + L-asparagine zwitterion <=> NH4(+) + ATP + L-aspartate(1-)  (intracellular)
   Genes: COB47_1015 or MetaCyc_GH1S_1042_MONOMER

8. L-Asparagine amidohydrolase (MNXR842_i), EC 3.5.1.1, 3.5.1.38, 3.5.5.4
   NH4(+) + L-aspartate(1-) <=> L-asparagine zwitterion + H2O  (intracellular)
   Genes: COB47_1015